Glutathione biosynthesis in Coprinopsis marcescibilis

Class: Sulfur metabolism. Proteins placed by automatic annotation (unreviewed entries).

Sub-pathway: glutathione from L-cysteine and L-glutamate
Step 1 of 2: glutamate--cysteine ligase (EC 6.3.2.2). Genes: FA15DRAFT_686422 (A0A5C3L0L1)
  L-cysteine + L-glutamate + ATP = gamma-L-glutamyl-L-cysteine + ADP + phosphate + H(+) [RHEA:13285]
Step 2 of 2: glutathione synthase (EC 6.3.2.3). Genes: FA15DRAFT_685761 (A0A5C3L505)
  gamma-L-glutamyl-L-cysteine + glycine + ATP = glutathione + ADP + phosphate + H(+) [RHEA:13557]
